Organism: Oryza brachyantha
Source: MapMan bin assignment (PLAZA 5.0)

Genes assigned to this bin (1):
- LOC102714272 (pre-mRNA-processing factor 17)

MapMan bin: RNA processing > pre-mRNA splicing > spliceosome-associated non-snRNP MOS4-associated complex (MAC) > associated components > component Prp17
Identifier: 16.2.5.2.11
Parent bin: RNA processing > pre-mRNA splicing > spliceosome-associated non-snRNP MOS4-associated complex (MAC) > associated components
